L-proline biosynthesis in Flaviflexus salsibiostraticola

Class: Amino-acid biosynthesis. Proteins placed by automatic annotation (unreviewed entries).

Sub-pathway: L-glutamate 5-semialdehyde from L-glutamate
Step 1 of 2: glutamate 5-kinase (EC 2.7.2.11). Genes: proB (EJO69_04015, A0A3Q8WUN0)
  L-glutamate + ATP = L-glutamyl 5-phosphate + ADP [RHEA:14877]
Step 2 of 2: glutamate-5-semialdehyde dehydrogenase (EC 1.2.1.41). Genes: proA (EJO69_03980, A0A3Q8WSY0)
  L-glutamate 5-semialdehyde + phosphate + NADP(+) = L-glutamyl 5-phosphate + NADPH + H(+) [RHEA:19541]

Sub-pathway: L-proline from L-glutamate 5-semialdehyde
Step 1 of 1: pyrroline-5-carboxylate reductase (EC 1.5.1.2). Genes: proC (EJO69_05075, A0A3Q8WTH4)
  L-proline + NADP(+) = (S)-1-pyrroline-5-carboxylate + NADPH + 2 H(+) [RHEA:14109]
  L-proline + NAD(+) = (S)-1-pyrroline-5-carboxylate + NADH + 2 H(+) [RHEA:14105]
